Target: TCF24
Organism: Homo sapiens
Evidence: text mining, prediction, high-throughput screens or automatic expansion of pathway diagrams; not curated as such by hand
Identifier: Q7RTU0
Protein name: Transcription factor 24

Text-mined or predicted regulation:
1. Transcription factors without a cited paper, each regulates transcription of TCF24: PCGF2 [ReMap, DoRothEA confidence D]